Thiamine diphosphate biosynthesis in Streptomyces actuosus

Class: Cofactor biosynthesis. Proteins placed by automatic annotation (unreviewed entries).

Sub-pathway: 4-amino-2-methyl-5-diphosphomethylpyrimidine from 5-amino-1-(5-phospho-D-ribosyl)imidazole
Step 2 of 3: hydroxymethylpyrimidine kinase (EC 2.7.1.49); phosphooxymethylpyrimidine kinase (EC 2.7.4.7). Genes: thiD (DMT42_27800, A0A2U9P7N9)
  4-amino-5-hydroxymethyl-2-methylpyrimidine + ATP = 4-amino-2-methyl-5-(phosphooxymethyl)pyrimidine + ADP + H(+) [RHEA:23096]
  4-amino-2-methyl-5-(phosphooxymethyl)pyrimidine + ATP = 4-amino-2-methyl-5-(diphosphooxymethyl)pyrimidine + ADP [RHEA:19893]

Sub-pathway: thiamine phosphate from 4-amino-2-methyl-5-diphosphomethylpyrimidine and 4-methyl-5-(2-phosphoethyl)-thiazole
Step 1 of 1: thiamine phosphate synthase (EC 2.5.1.3). Genes: thiE (DMT42_10520, A0A2U9NZD6)
  2-(2-carboxy-4-methylthiazol-5-yl)ethyl phosphate + 4-amino-2-methyl-5-(diphosphooxymethyl)pyrimidine + 2 H(+) = thiamine phosphate + CO2 + diphosphate [RHEA:47848]
  2-[(2R,5Z)-2-carboxy-4-methylthiazol-5(2H)-ylidene]ethyl phosphate + 4-amino-2-methyl-5-(diphosphooxymethyl)pyrimidine + 2 H(+) = thiamine phosphate + CO2 + diphosphate [RHEA:47844]
  4-methyl-5-(2-phosphooxyethyl)-thiazole + 4-amino-2-methyl-5-(diphosphooxymethyl)pyrimidine + H(+) = thiamine phosphate + diphosphate [RHEA:22328]

Sub-pathway: thiamine diphosphate from thiamine phosphate
Step 1 of 1: thiamine-phosphate kinase (EC 2.7.4.16). Genes: thiL (DMT42_27795, A0A2U9P9E2)
  thiamine phosphate + ATP = thiamine diphosphate + ADP [RHEA:15913]

Not placed at a step:
Member: glycine oxidase (EC 1.4.3.19). Genes: thiO (DMT42_10540, A0A2U9NZR1)
  glycine + O2 + H2O = glyoxylate + H2O2 + NH4(+) [RHEA:11532]
Member: phosphomethylpyrimidine synthase (EC 4.1.99.17). Genes: thiC (DMT42_19385, A0A2U9P5E2)
  5-amino-1-(5-phospho-beta-D-ribosyl)imidazole + S-adenosyl-L-methionine = 4-amino-2-methyl-5-(phosphooxymethyl)pyrimidine + CO + 5'-deoxyadenosine + formate + L-methionine + 3 H(+) [RHEA:24840]
Member: thiazole synthase (EC 2.8.1.10). Genes: thiG (DMT42_10550, A0A2U9P0P0)
  [ThiS sulfur-carrier protein]-C-terminal-Gly-aminoethanethioate + 2-iminoacetate + 1-deoxy-D-xylulose 5-phosphate = [ThiS sulfur-carrier protein]-C-terminal Gly-Gly + 2-[(2R,5Z)-2-carboxy-4-methylthiazol-5(2H)-ylidene]ethyl phosphate + 2 H2O + H(+) [RHEA:26297]
